Path2Models BMID000000141467: Porphyrin and chlorophyll metabolism
Organism: Takifugu rubripes
23 reactions and 25 genes.
The model assigns no subsystems; reactions are grouped by the KEGG pathway of their KEGG reaction, so a group may be only a fragment of its pathway. Arrows are two-way because the pipeline did not curate directions.

reaction | equation | compartment | EC | gene rule | PMID
succinyl-CoA:glycine C-succinyltransferase (decarboxylating) | H(+) + glycine + succinyl-CoA(5-) <-> CoA + CO(2) + 5-aminolevulinate | intracellular | 2.3.1.37 | alas2 or alas1 | -
5-aminolevulinate hydro-lyase (adding 5-aminolevulinate and cyclizing; porphobilinogen-forming) | H(+) + 2 H2O + porphobilinogen(1-) <-> 2 5-aminolevulinate | intracellular | 4.2.1.24 | alad | -
Coproporphyrinogen:oxygen oxidoreductase(decarboxylating) | 2 H(+) + dioxygen + coproporphyrinogen III(4-) <-> 2 CO(2) + 2 H2O + protoporphyrinogen(2-) | intracellular | 1.3.3.3 | cpox | -
Uroporphyrinogen-III carboxy-lyase | 4 H(+) + uroporphyrinogen III(8-) <-> 4 CO(2) + coproporphyrinogen III(4-) | intracellular | 4.1.1.37 | urod | -
Uroporphyrinogen I carboxy-lyase | 4 H(+) + uroporphyrinogen I <-> 4 CO(2) + coproporphyrinogen I | intracellular | 4.1.1.37 | urod | -
coproporphyrinogen-III:S-adenosyl-L-methionine oxidoreductase(decarboxylating) | 2 CO(2) + 2 5'-deoxyadenosine + protoporphyrinogen(2-) + 2 L-methionine zwitterion <-> 2 S-adenosyl-L-methionine + coproporphyrinogen III(4-) | intracellular | 1.3.99.22 | cpox | -
protoporphyrinogen-IX:oxygen oxidoreductase | 3 hydrogen peroxide + Protoporphyrin <-> protoporphyrinogen(2-) + 3 dioxygen | intracellular | 1.3.3.4 | ppox | -
Fe(II):oxygen oxidoreductase | 4 H(+) + 4 Fe(2+) + dioxygen <-> 4 Fe(3+) + 2 H2O | intracellular | 1.16.3.1 | cp or fth1a or fthl27 | -
Hemoglobin:oxygen oxidoreductase (alpha-methylene-oxydizing, hydroxylating) | Fe(3+) + 3 H2O + carbon monoxide(1+) + biliverdin(2-) + FAD + globin <-> FADH2 + 3 dioxygen + hemoglobin | intracellular | 1.14.99.3 | hmox1b or hmox2b | -
protoporphyrinogen IX:menaquinone oxidoreductase | Protoporphyrin + 3 Menaquinol <-> protoporphyrinogen(2-) + 3 Menaquinone | intracellular | 1.3.5.3 | ppox | -
Bilirubin:NAD+ oxidoreductase | H(+) + NADH(2-) + biliverdin(2-) <-> bilirubin(2-) + NAD(+) | intracellular | 1.3.1.24 | blvra | -
UDPglucuronate beta-D-glucuronosyltransferase(acceptor-unspecific) | bilirubin(2-) + 2 UDP-alpha-D-glucuronate(3-) <-> bis(beta-glucosyluronate)bilirubin + 2 UDP | intracellular | 2.4.1.17 | LOC101071697 or LOC101071697 or ugt5g1 or LOC101079875 | -
Bilirubin beta-diglucuronide glucuronosohydrolase | bis(beta-glucosyluronate)bilirubin + 2 H2O + 3 AH2 <-> 2 D-glucopyranuronate + 3 an oxidized electron acceptor + D-Urobilinogen | intracellular | 1.-.-.-, 3.2.1.31 | LOC101077346 | -
Bilirubin:NADP+ oxidoreductase | H(+) + biliverdin(2-) + NADPH <-> NADP(+) + bilirubin(2-) | intracellular | 1.3.1.24 | blvra | -
Cytochrome c apocytochrome-c-lyase | holocytochrome c <-> heme b + Apocytochrome c | intracellular | 4.4.1.17 | hccsb | -
protoheme IX farnesyltransferase | H2O + heme b + Farnesyl diphosphate <-> diphosphate(3-) + ferroheme o | intracellular | 2.5.1.- | cox10 | -
R07412 | ferroheme o <-> heme a | intracellular | - | cox15 | -
L-glutamate:tRNA(Glu) ligase (AMP-forming) | ATP + L-glutamate + tRNA(Glu) <-> diphosphate(3-) + AMP + L-glutamyl-tRNA(Glu) | intracellular | 6.1.1.17, 6.1.1.24 | eprs1 or ears2 | -
protoheme ferro-lyase (protoporphyrin-forming) | 2 H(+) + heme b <-> Fe(2+) + Protoporphyrin | intracellular | 4.99.1.1 | fech | -
Hydroxymethylbilane hydro-lyase(cyclizing) | H2O + uroporphyrinogen III(8-) <-> preuroporphyrinogen(8-) | intracellular | 4.2.1.75 | uros | -
porphobilinogen:(4-[2-carboxyethyl]-3-[carboxymethyl]pyrrol-2-yl)methyltransferase (hydrolysing) | H2O + 4 porphobilinogen(1-) <-> 4 NH4(+) + preuroporphyrinogen(8-) | intracellular | 2.5.1.61, 4.2.1.24, 4.3.1.8 | LOC101064811 | -
ATP:cob(I)yrinic acid-a,c-diamide Cobeta-adenosyltransferase | H(+) + ATP + Cob(I)yrinate a,c diamide <-> adenosylcob(III)yrinate a,c-diamide + triphosphate(4-) | intracellular | 2.5.1.17 | mmab | -
ATP:cobinamide Cobeta-adenosyltransferase | H(+) + cob(I)inamide + ATP <-> triphosphate(4-) + adenosylcobinamide | intracellular | 2.5.1.17 | mmab | -

Genes: alas2, alas1, cpox, LOC101077346, LOC101071697, ugt5g1, LOC101079875, blvra, hccsb, cox10, fech, cp, fth1a, fthl27, ppox, urod, uros, LOC101064811, alad, eprs1, ears2, mmab, cox15, hmox1b, hmox2b